Organism: Chenopodium quinoa
Source: MapMan bin assignment (PLAZA 5.0)

Genes assigned to this bin (7):
- AUR62021564
- AUR62036501
- AUR62019226
- LOC110700699 (plastidial lipoyltransferase 2-like)
- LOC110699821 (octanoyltransferase-like)
- AUR62023962
- LOC110731798 (plastidial lipoyltransferase 2-like)

MapMan bin: Coenzyme metabolism > lipoic acid biosynthesis > lipoyltransferase
Identifier: 7.15.2
Parent bin: Coenzyme metabolism > lipoic acid biosynthesis
